pantothenic acid metabolic pathway
Mus musculus, Rat Genome Database Pathway Ontology annotations

Those metabolic reactions involved in the synthesis, utilization and/or degradation of pantothenic acid or panthothenate, also known as vitamin B5 - a water-soluble vitamin. Vitamin B5 is the precursor to coenzyme A (CoA) which in turn, plays an essential role in fatty acids and pyruvate metabolism.

Identifier: PW:0000167
Parent terms: is a metabolic pathway of cofactors, vitamins, nutrients
Evidence codes: IEA electronic annotation; ISO sequence orthology

Genes annotated directly: IEA from KEGG; ISO from SMPDB (6):
Enpp1, Ppcdc, Vnn1, Pank1, Coasy, Ppcs

Genes annotated directly: IEA from KEGG (10):
- Dpys (dihydropyrimidinase)
- Upb1 (ureidopropionase, beta)
- Pank4 (pantothenate kinase 4)
- Dpyd (dihydropyrimidine dehydrogenase)
- Pank3 (pantothenate kinase 3)
- Pank2 (pantothenate kinase 2)
- Bcat2 (branched chain aminotransferase 2, mitochondrial)
- Aasdhppt (aminoadipate-semialdehyde dehydrogenase-phosphopantetheinyl transferase)
- Bcat1 (branched chain aminotransferase 1, cytosolic)
- Enpp3 (ectonucleotide pyrophosphatase/phosphodiesterase 3)
